L-lysine degradation via saccharopine pathway in Gigaspora margarita

Class: Amino-acid degradation. Proteins placed by automatic annotation (unreviewed entries).

Other members. Genes: F8M41_022838 (A0A8H4ETR6)
